Biotin biosynthesis in Methanocaldococcus fervens AG86

Class: Cofactor biosynthesis. Proteins placed by automatic annotation (unreviewed entries).

Sub-pathway: biotin from 7,8-diaminononanoate
Step 2 of 2: biotin synthase (EC 2.8.1.6). Genes: bioB (Mefer_1526, C7P5F1)
  (4R,5S)-dethiobiotin + (sulfur carrier)-SH + 2 reduced [2Fe-2S]-[ferredoxin] + 2 S-adenosyl-L-methionine = (sulfur carrier)-H + biotin + 2 5'-deoxyadenosine + 2 L-methionine + 2 oxidized [2Fe-2S]-[ferredoxin] [RHEA:22060]

Not placed at a step:
Other members. Genes: Mefer_0991 (C7P8C7)
